Organism: Vigna angularis
Source: PlantRegMap
Method: promoter scan with the factor's binding motif, no further support

Genes with the motif in their promoter (171):
Vang0002ss00450 Vang0002ss00590 Vang0010ss00260 Vang0010ss01030 Vang0010ss02700 Vang0011ss00320 Vang0011ss00360 Vang0017s00630 Vang0017s00660 Vang0017s00870 Vang0021ss00530 Vang0022ss00380 Vang0022ss01070 Vang0022ss02270 Vang0022ss02280 Vang0022ss04170 Vang0027ss00820 Vang0029ss00180 Vang0032ss00820 Vang0039ss00140 Vang0039ss01030 Vang0045ss00960 Vang0057ss00500 Vang0057ss01520 Vang0057ss02340
Vang0057ss02380 Vang0062ss00340 Vang0062ss00360 Vang0063ss00460 Vang0063ss00910 Vang0064ss00080 Vang0071ss00660 Vang0076s00150 Vang0082s00500 Vang0084s00570 Vang0109s00310 Vang0112s00100 Vang0134s00500 Vang0148s00010 Vang0148s00120 Vang0155s00100 Vang0155s00220 Vang0164s00200 Vang0172s00050 Vang0172s00400 Vang0172s00460 Vang0176s00200 Vang0183s00140 Vang0191s00190 Vang01g05250
Vang01g05570 Vang01g06560 Vang01g07510 Vang01g08890 Vang01g14870 Vang01g17020 Vang01g17960 Vang01g18980 Vang01g19110 Vang0200s00150 Vang0203s00190 Vang0214s00180 Vang0236s00010 Vang0286s00090 Vang0291s00060 Vang0295s00050 Vang02g01210 Vang02g03030 Vang02g06630 Vang02g11130 Vang02g11410 Vang02g11660 Vang02g12260 Vang0304s00180 Vang0312s00110
Vang0345s00010 Vang0370s00050 Vang0372s00090 Vang0394s00010 Vang03g02390 Vang03g04270 Vang03g05180 Vang03g05270 Vang03g06240 Vang03g08780 Vang03g10840 Vang03g11420 Vang03g13500 Vang03g16370 Vang03g17080 Vang03g17090 Vang0438s00050 Vang0459s00030 Vang0477s00090 Vang0483s00030 Vang0490s00090 Vang04g02090 Vang04g04020 Vang04g05260 Vang04g05890
Vang04g06610 Vang04g08280 Vang04g09780 Vang04g12000 Vang04g12570 Vang04g15550 Vang04g17170 Vang0509s00090 Vang0523s00050 Vang0530s00010 Vang0530s00030 Vang0567s00040 Vang0569s00090 Vang05g05520 Vang05g06040 Vang05g06500 Vang05g06560 Vang05g07700 Vang05g08930 Vang05g09170 Vang05g10390 Vang0652s00040 Vang06g00560 Vang06g01000 Vang06g01120
Vang06g04150 Vang06g04210 Vang06g06080 Vang06g06170 Vang06g06670 Vang06g07310 Vang06g09180 Vang06g10050 Vang06g10370 Vang06g11050 Vang06g12720 Vang06g14820 Vang06g16070 Vang06g19330 Vang06g22430 Vang06g22990 Vang06g24040 Vang06g25110 Vang0703s00040 Vang0733s00020 Vang0766s00030 Vang07g00560 Vang07g06230 Vang07g06650 Vang07g06920
Vang08g00570 Vang08g05630 Vang09g03570 Vang09g03680 Vang09g06450 Vang09g08600 Vang10g00560 Vang10g01730 Vang10g02200 Vang10g04460 Vang10g07220 Vang1199s00010 Vang11g00060 Vang11g03360 Vang11g04650 Vang11g11760 Vang11g13680 Vang11g16800 Vang11g18530 Vang11g18680 Vang1569s00010

Regulon: Vang10g04870 targets
